Nitrogen metabolism - Sphingobacteriaceae bacterium GW460-11-11-14-LB5
KEGG pathway sbx00910
Organism: Sphingobacteriaceae bacterium GW460-11-11-14-LB5 (Prokaryotes > Bacteria > Bacteroidota > unclassified Sphingobacteriaceae)
The steps and any description are KEGG's general ones. This genome's genes are matched to them by orthology.
Class: Metabolism > Energy metabolism

The biological process of the nitrogen cycle is a complex interplay among different microorganisms catalyzing different reactions, where nitrogen is found in various oxidation states ranging from +5 in nitrate to -3 in ammonia. The core nitrogen cycle involves four reduction pathways and two oxidation pathways. Nitrogen fixation is the process of reducing atmospheric molecular nitrogen to ammonia, a biologically useful reduced form incorporated into amino acids and other vital compounds. The ability of fixing atmospheric nitrogen by the nitrogenase enzyme complex is present in restricted prokaryotes (diazotrophs). The other reduction pathways are assimilatory nitrate reduction and dissimilatory nitrate reduction both for conversion to ammonia, and denitrification. Denitrification is a respiration in which nitrate or nitrite is reduced as a terminal electron acceptor under low oxygen or anoxic conditions, producing gaseous nitrogen compounds (N2, NO and N2O) to the atmosphere. The two oxidation pathways are nitrification and anaerobic ammonium oxidation (anammox). Nitrification is the oxidation of ammonia (NH3) with oxygen into nitrite followed by the oxidation of nitrite into nitrate. The first step is performed by ammonia-oxidizing microorganisms (e.g., Nitrosomonas and Nitrosococcus) and the second step by nitrite-oxidizing microorganisms (e.g., Nitrobacter). Anammox is a biochemical process of oxidizing ammonium (NH4+) into dinitrogen gas (N2) using nitrite as an electron acceptor. It occurs in the anammoxosome, a membrane bound compartment inside the cytoplasm, of anammox bacteria (e.g., Planctomycetes).

Assimilatory nitrate reduction, nitrate => ammonia (module M00531, partly present)
(1) Nitrate => Nitrite. Nitrite + H2O + 2 Oxidized ferredoxin <=> Nitrate + 2 Reduced ferredoxin (R00791, EC 1.7.7.2). Catalysed by ferredoxin-nitrate reductase: CA265_10020.
(2) Nitrite => Ammonia. Ammonia + 3 NAD+ + 2 H2O <=> Nitrite + 3 NADH + 3 H+ (R00787, EC 1.7.1.15). Catalysed by nitrite reductase (NADH) large subunit: CA265_10000; nitrite reductase (NADH) small subunit: CA265_10005.

Further reactions
* Ammonia => L-Glutamine. ATP + L-Glutamate + Ammonia <=> ADP + Orthophosphate + L-Glutamine (R00253, EC 6.3.1.2). Catalysed by glutamine synthetase: CA265_05180, CA265_24865.
* L-Glutamate <=> Ammonia. L-Glutamate + NAD+ + H2O <=> 2-Oxoglutarate + Ammonia + NADH + H+ (R00243, EC 1.4.1.3). Catalysed by glutamate dehydrogenase (NAD(P)+): CA265_03475.
* L-Glutamate <=> Ammonia. L-Glutamate + NADP+ + H2O <=> 2-Oxoglutarate + Ammonia + NADPH + H+ (R00248, EC 1.4.1.13, 1.4.1.3). Catalysed by glutamate dehydrogenase (NAD(P)+): CA265_03475; glutamate synthase (NADPH) large chain: CA265_08700; glutamate synthase (NADPH) small chain: gltD (CA265_08705).
* L-Glutamine => L-Glutamate. 2 L-Glutamate + NADP+ <=> L-Glutamine + 2-Oxoglutarate + NADPH + H+ (R00114, EC 1.4.1.13). Catalysed by glutamate synthase (NADPH) large chain: CA265_08700; glutamate synthase (NADPH) small chain: gltD.
* CO2 => HCO3-. HCO3- + H+ <=> CO2 + H2O (R10092, EC 4.2.1.1). Catalysed by carbonic anhydrase: CA265_04535, CA265_00775, CA265_16620.
* 2-Nitropropane => Nitrite. Ethylnitronate + Oxygen + Reduced FMN <=> Acetaldehyde + Nitrite + FMN + H2O (R00025, EC 1.13.12.16). Catalysed by nitronate monooxygenase: CA265_13705.

Other genes on the map
* CA265_10015: MFS transporter [K02575]
